Protein homeostasis > ubiquitin-proteasome system > ubiquitin-fold protein conjugation > ubiquitin conjugation (ubiquitylation) > ubiquitin-ligase E3 activities > U-Box E3 ligase activities > bifunctional co-chaperone and E3 ubiquitin ligase (CHIP)
Elaeis guineensis, MapMan bin assignment (PLAZA 5.0)

Identifier: 19.2.2.1.4.2.3
Parent bin: Protein homeostasis > ubiquitin-proteasome system > ubiquitin-fold protein conjugation > ubiquitin conjugation (ubiquitylation) > ubiquitin-ligase E3 activities > U-Box E3 ligase activities

Genes assigned to this bin (2):
- p5.00_sc00060_p0026
- p5.00_sc00034_p0086
